D-glycero-D-manno-heptose 7-phosphate biosynthesis in Mucilaginibacter robiniae

Class: Carbohydrate biosynthesis. Proteins placed by automatic annotation (unreviewed entries).

Sub-pathway: D-glycero-alpha-D-manno-heptose 7-phosphate and D-glycero-beta-D-manno-heptose 7-phosphate from sedoheptulose 7-phosphate
Step 1 of 1: D-sedoheptulose-7-phosphate isomerase (EC 5.3.1.28). Genes: gmhA (HH214_14355, A0A7L5E198)
  2 D-sedoheptulose 7-phosphate = D-glycero-alpha-D-manno-heptose 7-phosphate + D-glycero-beta-D-manno-heptose 7-phosphate [RHEA:27489]
